Gene set: GLYCOSYLTRANSFERASES_GT92
Species: Gossypium arboreum
Database: PlantGSEA
Description: GT92 GlycosylTransferases

Genes (3):
- Cotton_A_06637
- Cotton_A_07812
- Cotton_A_30190
